Regulon: Thhalv10014086m.g targets
Species: Eutrema salsugineum
Database: PlantRegMap
Method: promoter scan with the factor's binding motif, no further support

Genes with the motif in their promoter (261):
Thhalv10018739m.g Thhalv10022646m.g Thhalv10006885m.g Thhalv10006078m.g Thhalv10022208m.g Thhalv10007651m.g Thhalv10025045m.g Thhalv10014382m.g Thhalv10000826m.g Thhalv10003208m.g Thhalv10000360m.g Thhalv10027178m.g Thhalv10024027m.g Thhalv10001242m.g Thhalv10028358m.g Thhalv10004290m.g Thhalv10028893m.g Thhalv10003167m.g Thhalv10022026m.g Thhalv10001879m.g Thhalv10014574m.g Thhalv10012565m.g Thhalv10011840m.g Thhalv10025238m.g Thhalv10004505m.g
Thhalv10027006m.g Thhalv10023573m.g Thhalv10014920m.g Thhalv10008485m.g Thhalv10022033m.g Thhalv10006563m.g Thhalv10000636m.g Thhalv10027471m.g Thhalv10007713m.g Thhalv10009808m.g Thhalv10025933m.g Thhalv10023826m.g Thhalv10006026m.g Thhalv10000239m.g Thhalv10025750m.g Thhalv10019591m.g Thhalv10007728m.g Thhalv10023883m.g Thhalv10016125m.g Thhalv10005690m.g Thhalv10009587m.g Thhalv10012048m.g Thhalv10022941m.g Thhalv10001766m.g Thhalv10000274m.g
Thhalv10007279m.g Thhalv10015388m.g Thhalv10015339m.g Thhalv10017179m.g Thhalv10008640m.g Thhalv10024879m.g Thhalv10003298m.g Thhalv10008348m.g Thhalv10020660m.g Thhalv10015066m.g Thhalv10021286m.g Thhalv10019164m.g Thhalv10023854m.g Thhalv10011645m.g Thhalv10018462m.g Thhalv10023422m.g Thhalv10014871m.g Thhalv10020864m.g Thhalv10011987m.g Thhalv10017537m.g Thhalv10013917m.g Thhalv10026773m.g Thhalv10023408m.g Thhalv10026389m.g Thhalv10013849m.g
Thhalv10009081m.g Thhalv10017703m.g Thhalv10007475m.g Thhalv10019534m.g Thhalv10004570m.g Thhalv10023574m.g Thhalv10006007m.g Thhalv10026404m.g Thhalv10012178m.g Thhalv10018912m.g Thhalv10001814m.g Thhalv10012699m.g Thhalv10000915m.g Thhalv10024374m.g Thhalv10020569m.g Thhalv10027364m.g Thhalv10020683m.g Thhalv10009866m.g Thhalv10011979m.g Thhalv10009222m.g Thhalv10003206m.g Thhalv10019112m.g Thhalv10017635m.g Thhalv10003270m.g Thhalv10010975m.g
Thhalv10022021m.g Thhalv10029129m.g Thhalv10020323m.g Thhalv10027123m.g Thhalv10026204m.g Thhalv10014262m.g Thhalv10017088m.g Thhalv10013508m.g Thhalv10005955m.g Thhalv10004236m.g Thhalv10004907m.g Thhalv10021339m.g Thhalv10017733m.g Thhalv10022805m.g Thhalv10018815m.g Thhalv10029399m.g Thhalv10024049m.g Thhalv10001155m.g Thhalv10021949m.g Thhalv10004655m.g Thhalv10004956m.g Thhalv10009612m.g Thhalv10017206m.g Thhalv10020596m.g Thhalv10004137m.g
Thhalv10001133m.g Thhalv10016615m.g Thhalv10020238m.g Thhalv10023110m.g Thhalv10026847m.g Thhalv10025349m.g Thhalv10019727m.g Thhalv10024544m.g Thhalv10002089m.g Thhalv10024806m.g Thhalv10019397m.g Thhalv10007536m.g Thhalv10024795m.g Thhalv10005960m.g Thhalv10007804m.g Thhalv10019119m.g Thhalv10025260m.g Thhalv10021812m.g Thhalv10012251m.g Thhalv10011855m.g Thhalv10008308m.g Thhalv10002638m.g Thhalv10029497m.g Thhalv10026582m.g Thhalv10010965m.g
Thhalv10001488m.g Thhalv10011983m.g Thhalv10001643m.g Thhalv10007615m.g Thhalv10005595m.g Thhalv10015958m.g Thhalv10006242m.g Thhalv10018140m.g Thhalv10009232m.g Thhalv10016263m.g Thhalv10008120m.g Thhalv10005332m.g Thhalv10009963m.g Thhalv10013168m.g Thhalv10016219m.g Thhalv10000146m.g Thhalv10014272m.g Thhalv10019326m.g Thhalv10012835m.g Thhalv10017056m.g Thhalv10009837m.g Thhalv10014122m.g Thhalv10017861m.g Thhalv10002385m.g Thhalv10019089m.g
Thhalv10000039m.g Thhalv10019720m.g Thhalv10002830m.g Thhalv10027442m.g Thhalv10021594m.g Thhalv10010280m.g Thhalv10000568m.g Thhalv10001711m.g Thhalv10007969m.g Thhalv10026078m.g Thhalv10007607m.g Thhalv10017953m.g Thhalv10005333m.g Thhalv10018284m.g Thhalv10014363m.g Thhalv10029116m.g Thhalv10027431m.g Thhalv10002867m.g Thhalv10000115m.g Thhalv10015849m.g Thhalv10028105m.g Thhalv10018213m.g Thhalv10009260m.g Thhalv10024832m.g Thhalv10003324m.g
Thhalv10001478m.g Thhalv10011780m.g Thhalv10018976m.g Thhalv10017700m.g Thhalv10001948m.g Thhalv10002761m.g Thhalv10015142m.g Thhalv10016888m.g Thhalv10000301m.g Thhalv10005926m.g Thhalv10014802m.g Thhalv10018409m.g Thhalv10027832m.g Thhalv10025824m.g Thhalv10006029m.g Thhalv10020817m.g Thhalv10017997m.g Thhalv10028498m.g Thhalv10015879m.g Thhalv10012633m.g Thhalv10025216m.g Thhalv10014480m.g Thhalv10026628m.g Thhalv10002981m.g Thhalv10002501m.g
Thhalv10029102m.g Thhalv10013875m.g Thhalv10012467m.g Thhalv10010457m.g Thhalv10000579m.g Thhalv10017642m.g Thhalv10003505m.g Thhalv10018092m.g Thhalv10000130m.g Thhalv10016893m.g Thhalv10011210m.g Thhalv10001410m.g Thhalv10008749m.g Thhalv10023076m.g Thhalv10010036m.g Thhalv10000471m.g Thhalv10017630m.g Thhalv10016632m.g Thhalv10013163m.g Thhalv10022482m.g Thhalv10003387m.g Thhalv10017756m.g Thhalv10009203m.g Thhalv10016811m.g Thhalv10004294m.g
Thhalv10000280m.g Thhalv10014083m.g Thhalv10000363m.g Thhalv10014586m.g Thhalv10022274m.g Thhalv10006296m.g Thhalv10019690m.g Thhalv10008738m.g Thhalv10018755m.g Thhalv10021214m.g Thhalv10007495m.g
